IMP biosynthesis via salvage pathway in Dinoponera quadriceps

Class: Purine metabolism. Proteins placed by automatic annotation (unreviewed entries).

Sub-pathway: IMP from AMP
Step 1 of 1: AMP deaminase (EC 3.5.4.6). Genes: LOC106743701 (A0A6P3X4P9)
  AMP + H2O + H(+) = IMP + NH4(+) [RHEA:14777]
